Butanoate metabolism - Kordia sp. SMS9
KEGG pathway kos00650
Organism: Kordia sp. SMS9 (Prokaryotes > Bacteria > Bacteroidota > Kordia)
The steps and any description are KEGG's general ones. This genome's genes are matched to them by orthology.
Class: Metabolism > Carbohydrate metabolism

[Reactions]
- Acetyl-CoA <=> Acetoacetyl-CoA. 2 Acetyl-CoA <=> CoA + Acetoacetyl-CoA (R00238, EC 2.3.1.9). Catalysed by acetyl-CoA C-acetyltransferase: phbA (KORDIASMS9_04244).
- (S)-3-Hydroxy-3-methylglutaryl-CoA => Acetoacetate + Acetyl-CoA. (S)-3-Hydroxy-3-methylglutaryl-CoA <=> Acetyl-CoA + Acetoacetate (R01360, EC 4.1.3.4). Catalysed by hydroxymethylglutaryl-CoA lyase: yngG (KORDIASMS9_03821).
- Acetoacetate <=> Acetoacetyl-CoA. Succinyl-CoA + Acetoacetate <=> Succinate + Acetoacetyl-CoA (R00410, EC 2.8.3.5). Catalysed by 3-oxoacid CoA-transferase subunit A: scoA (KORDIASMS9_01295); 3-oxoacid CoA-transferase subunit B: scoB (KORDIASMS9_01297).
- Succinate <=> Fumarate. Quinone + Succinate <=> Hydroquinone + Fumarate (R02164, EC 1.3.5.1). Catalysed by succinate dehydrogenase flavoprotein subunit: frdA (KORDIASMS9_01557); succinate dehydrogenase iron-sulfur subunit: frdB (KORDIASMS9_01558); succinate dehydrogenase cytochrome b subunit: KORDIASMS9_01556.
- Pyruvate => (S)-2-Acetolactate. (S)-2-Acetolactate + CO2 <=> 2 Pyruvate (R00226, EC 2.2.1.6). Catalysed by acetolactate synthase I/II/III large subunit: ilvB (KORDIASMS9_00903); acetolactate synthase I/III small subunit: ilvH (KORDIASMS9_00902).
- Crotonoyl-CoA <=> (S)-3-Hydroxybutanoyl-CoA. (S)-3-Hydroxybutanoyl-CoA <=> Crotonoyl-CoA + H2O (R03026, EC 4.2.1.150). Catalysed by short-chain-enoyl-CoA hydratase: crt (KORDIASMS9_01348).
- (S)-3-Hydroxybutanoyl-CoA <=> Acetoacetyl-CoA. (S)-3-Hydroxybutanoyl-CoA + NAD+ <=> Acetoacetyl-CoA + NADH + H+ (R01975, EC 1.1.1.35). Catalysed by 3-hydroxyacyl-CoA dehydrogenase: fadN (KORDIASMS9_02793).
- (S)-3-Hydroxybutanoyl-CoA <=> Acetoacetyl-CoA. (S)-3-Hydroxybutanoyl-CoA + NADP+ <=> Acetoacetyl-CoA + NADPH + H+ (R01976, EC 1.1.1.157). Catalysed by 3-hydroxybutyryl-CoA dehydrogenase: paaH (KORDIASMS9_00276), mmgB (KORDIASMS9_03249).
